Streptomycin biosynthesis - Caminibacter mediatlanticus
KEGG pathway cmed00521
Organism: Caminibacter mediatlanticus (Prokaryotes > Bacteria > Campylobacterota > Caminibacter)
Projected from a reference pathway through KEGG orthologs, so not all of it need apply to this organism.
Class: Metabolism > Biosynthesis of other secondary metabolites

Streptomycin is an aminocyclitol-aminoglycoside antibiotic produced by Streptomyces griseus. Streptomycin consists of aminocyclitol (streptidine), 6-deoxyhexose (streptose), and N-methyl-L-glucosamine moieties, which are formed by independent biosynthetic pathways. All of the moieties are derived from D-glucose. The streptidine moiety is synthesized via myo-inositol, which is then oxidized at C-1 and transaminated to give scyllo-inosamine. After phosphorylation, the compound is transamidinated by arginine. The same procedure is repeated at the C-3 position. The streptose moiety is made from D-glucose via a dTDP-glucose pathway. The exact biosynthetic route for the N-methyl-L-glucosamine moiety is unknown, though the biosynthetic gene cluster have been proposed.

dTDP-L-Rha biosynthesis, Glc-1P => dTDP-L-Rha (module M00793, complete in this genome)
Step 1: D-Glucose 1-phosphate => dTDP-glucose. dTTP + D-Glucose 1-phosphate <=> Diphosphate + dTDP-glucose (R02328, EC 2.7.7.24). Catalysed by glucose-1-phosphate thymidylyltransferase: rfbA (FE773_05815).
Step 2: dTDP-glucose => dTDP-4-oxo-6-deoxy-D-glucose. dTDP-glucose <=> dTDP-4-oxo-6-deoxy-D-glucose + H2O (R06513, EC 4.2.1.46). Catalysed by dTDP-glucose 4,6-dehydratase: rfbB (FE773_01700), rfbB (FE773_05830).
Step 3: dTDP-4-oxo-6-deoxy-D-glucose <=> dTDP-4-dehydro-beta-L-rhamnose (R06514, EC 5.1.3.13). Catalysed by dTDP-4-dehydrorhamnose 3,5-epimerase: rfbC (FE773_01685), rfbC (FE773_05820).
Step 4: dTDP-4-dehydro-beta-L-rhamnose => dTDP-L-rhamnose. dTDP-L-rhamnose + NADP+ <=> dTDP-4-dehydro-beta-L-rhamnose + NADPH + H+ (R02777, EC 1.1.1.133). Catalysed by dTDP-4-dehydrorhamnose reductase: rfbD (FE773_01690), rfbD (FE773_05825).

Further reactions
- D-Glucose 1-phosphate <=> D-Glucose 6-phosphate (R08639, EC 5.4.2.2). Catalysed by phosphomannomutase / phosphoglucomutase: FE773_05130.
- 1D-myo-Inositol 3-phosphate => myo-Inositol. 1D-myo-Inositol 3-phosphate + H2O <=> myo-Inositol + Orthophosphate (R01187, EC 3.1.3.25). Catalysed by myo-inositol-1(or 4)-monophosphatase: FE773_01015, FE773_05750.

Compounds on the reference map, across all species
D-Glucose; D-Glucose 6-phosphate; D-Glucose 1-phosphate; myo-Inositol; Streptomycin; dTDP-4-dehydro-beta-L-rhamnose; 2,4,6/3,5-Pentahydroxycyclohexanone; dTDP-glucose; Streptidine 6-phosphate; Streptomycin 6-phosphate; 1-Amino-1-deoxy-scyllo-inositol; Dihydrostreptomycin 6-phosphate; 1-Amino-1-deoxy-scyllo-inositol 4-phosphate; 1-Guanidino-1-deoxy-scyllo-inositol 4-phosphate; 1D-1-Guanidino-3-amino-1,3-dideoxy-scyllo-inositol; dTDP-L-rhamnose; dTDP-L-dihydrostreptose; 1D-myo-Inositol 3-phosphate; 1-Guanidino-1-deoxy-scyllo-inositol; 1D-1-Guanidino-1-deoxy-3-dehydro-scyllo-inositol; O-(1->4)-alpha-L-Dihydrostreptosyl-streptidine 6-phosphate; NDP-N-methyl-L-glucosamine; N1-Amidinostreptamine 6-phosphate; dTDP-4-oxo-6-deoxy-D-glucose

Modules complete in this genome
- dTDP-L-Rha biosynthesis, Glc-1P => dTDP-L-Rha (M00793)

Drugs
- Streptomycin (INN)

Related pathways
- Polyketide sugar unit biosynthesis
